Pathway: Pyruvate metabolism - Lysobacter arenosi
KEGG pathway lare00620
Organism: Lysobacter arenosi (Prokaryotes > Bacteria > other Gammaproteobacteria > Lysobacter)
Projected from a reference pathway through KEGG orthologs, so not all of it need apply to this organism.
Class: Metabolism > Carbohydrate metabolism

[CAM (Crassulacean acid metabolism), dark (module M00168, complete in this genome)]
Step 1: Phosphoenolpyruvate + CO2 => Oxaloacetate. Orthophosphate + Oxaloacetate <=> H2O + Phosphoenolpyruvate + CO2 (R00345, EC 4.1.1.31). Catalysed by phosphoenolpyruvate carboxylase: ppc (HIV01_015550).
Step 2: Oxaloacetate <=> (S)-Malate. (S)-Malate + NAD+ <=> Oxaloacetate + NADH + H+ (R00342, EC 1.1.1.37). Catalysed by malate dehydrogenase: HIV01_008625.

[Further reactions]
* Pyruvate + Thiamin diphosphate => 2-(alpha-Hydroxyethyl)thiamine diphosphate. Pyruvate + Thiamin diphosphate <=> 2-(alpha-Hydroxyethyl)thiamine diphosphate + CO2 (R00014, EC 1.2.4.1). Catalysed by pyruvate dehydrogenase E1 component: aceE (HIV01_004735), aceE (HIV01_015700).
* 2-(alpha-Hydroxyethyl)thiamine diphosphate + Enzyme N6-(lipoyl)lysine <=> [Dihydrolipoyllysine-residue acetyltransferase] S-acetyldihydrolipoyllysine + Thiamin diphosphate (R03270, EC 1.2.4.1). Catalysed by pyruvate dehydrogenase E1 component: aceE.
* [Dihydrolipoyllysine-residue acetyltransferase] S-acetyldihydrolipoyllysine <=> Acetyl-CoA + Enzyme N6-(dihydrolipoyl)lysine. Acetyl-CoA + Enzyme N6-(dihydrolipoyl)lysine <=> CoA + [Dihydrolipoyllysine-residue acetyltransferase] S-acetyldihydrolipoyllysine (R02569, EC 2.3.1.12). Catalysed by pyruvate dehydrogenase E2 component (dihydrolipoyllysine-residue acetyltransferase): HIV01_016050.
* (S)-Malate <=> Pyruvate + CO2. (S)-Malate + NADP+ <=> Pyruvate + CO2 + NADPH + H+ (R00216, EC 1.1.1.40). Catalysed by malate dehydrogenase (oxaloacetate-decarboxylating)(NADP+): HIV01_015670.
* Pyruvate <=> Phosphoenolpyruvate. ATP + Pyruvate + H2O <=> AMP + Phosphoenolpyruvate + Orthophosphate (R00199, EC 2.7.9.2). Catalysed by pyruvate, water dikinase: ppsA (HIV01_005450).
* Phosphoenolpyruvate => Pyruvate. ATP + Pyruvate <=> ADP + Phosphoenolpyruvate (R00200, EC 2.7.1.40). Catalysed by pyruvate kinase: pyk (HIV01_017375).
* Acetyl phosphate => Acetate. Acetyl phosphate + H2O <=> Acetate + Orthophosphate (R00317, EC 3.6.1.7). Catalysed by acylphosphatase: HIV01_008960.
* Acetate <=> Acetyl adenylate. ATP + Acetate <=> Diphosphate + Acetyl adenylate (R00316, EC 6.2.1.1). Catalysed by acetyl-CoA synthetase: acs (HIV01_013125).
* Acetyl adenylate <=> Acetyl-CoA. Acetyl adenylate + CoA <=> AMP + Acetyl-CoA (R00236, EC 6.2.1.1). Catalysed by acetyl-CoA synthetase: acs.
* Acetyl-CoA => Acetoacetyl-CoA. 2 Acetyl-CoA <=> CoA + Acetoacetyl-CoA (R00238, EC 2.3.1.9). Catalysed by acetyl-CoA C-acetyltransferase: HIV01_014545, HIV01_006810, HIV01_015825.
* Acetyl-CoA => (S)-Malate. (S)-Malate + CoA <=> Acetyl-CoA + H2O + Glyoxylate (R00472, EC 2.3.3.9). Catalysed by malate synthase: HIV01_014735.
* Acetate <=> Acetyl-CoA. Succinyl-CoA + Acetate <=> Acetyl-CoA + Succinate (R10343, EC 2.8.3.18). Catalysed by succinyl-CoA:acetate CoA-transferase: HIV01_013880.
* Acetyl-CoA => Malonyl-CoA. ATP + Acetyl-CoA + HCO3- <=> ADP + Orthophosphate + Malonyl-CoA (R00742, EC 6.4.1.2). Catalysed by acetyl-CoA carboxylase, biotin carboxylase subunit: accC (HIV01_016685); acetyl-CoA carboxylase carboxyl transferase subunit alpha: HIV01_007565; acetyl-CoA carboxylase carboxyl transferase subunit beta: HIV01_003130; acetyl-CoA carboxylase biotin carboxyl carrier protein: HIV01_016690.
* Acetyl-CoA => alpha-Isopropylmalate. alpha-Isopropylmalate + CoA <=> Acetyl-CoA + 3-Methyl-2-oxobutanoic acid + H2O (R01213, EC 2.3.3.13). Catalysed by 2-isopropylmalate synthase: HIV01_016840.
* Phosphoenolpyruvate => Pyruvate. Nucleoside triphosphate + Pyruvate <=> NDP + Phosphoenolpyruvate (R02320, EC 2.7.1.40). Catalysed by pyruvate kinase: pyk.
* (S)-Malate <=> Fumarate. (S)-Malate <=> Fumarate + H2O (R01082, EC 4.2.1.2). Catalysed by fumarate hydratase, class I: HIV01_006255; fumarate hydratase, class II: HIV01_003870.
* Ethanol <=> Acetaldehyde. Ethanol + NADP+ <=> Acetaldehyde + NADPH + H+ (R00746, EC 1.1.1.2). Catalysed by alcohol/geraniol dehydrogenase (NADP+): HIV01_014660; alcohol dehydrogenase (NADP+): HIV01_016025.
* Ethanol <=> Acetaldehyde. Ethanol + NAD+ <=> Acetaldehyde + NADH + H+ (R00754, EC 1.1.1.1). Catalysed by S-(hydroxymethyl)glutathione dehydrogenase / alcohol dehydrogenase: HIV01_015555; alcohol dehydrogenase, propanol-preferring: adhP (HIV01_007050).
* (R)-S-Lactoylglutathione => (R)-Lactate. (R)-S-Lactoylglutathione + H2O <=> Glutathione + (R)-Lactate (R01736, EC 3.1.2.6). Catalysed by hydroxyacylglutathione hydrolase: gloB (HIV01_001815).
* (R)-S-Lactoylglutathione <=> Methylglyoxal. (R)-S-Lactoylglutathione <=> Glutathione + Methylglyoxal (R02530, EC 4.4.1.5). Catalysed by lactoylglutathione lyase: gloA (HIV01_009705).

[Other genes on the map]
* HIV01_003090: D-glycerate dehydrogenase [K00090; EC 1.1.1.79, 1.1.1.81, 1.1.1.215]

[Compounds on the reference map, across all species]
Pyruvate; Acetyl-CoA; Acetate; Oxaloacetate; Succinate; Formate; Thiamin diphosphate; Phosphoenolpyruvate; Malonyl-CoA; Acetaldehyde; Fumarate; (S)-Malate; (S)-Lactate; Acetyl phosphate; (R)-Lactate; Acetoacetyl-CoA; (S)-Lactaldehyde; Ethanol; Methylglyoxal; (R)-Lactaldehyde; (R)-2-Hydroxybutane-1,2,4-tricarboxylate; (R)-2-Ethylmalate; alpha-Isopropylmalate; Acetylenedicarboxylate; (R)-S-Lactoylglutathione; 2-Hydroxyethylenedicarboxylate; 2-(alpha-Hydroxyethyl)thiamine diphosphate; Acetyl adenylate; 2-Propylmalate; Enzyme N6-(lipoyl)lysine; Enzyme N6-(dihydrolipoyl)lysine; [Dihydrolipoyllysine-residue acetyltransferase] S-acetyldihydrolipoyllysine

[Modules complete in this genome]
* CAM (Crassulacean acid metabolism), dark (M00168)

[Related pathways]
* Glycolysis / Gluconeogenesis; Citrate cycle (TCA cycle); Fatty acid biosynthesis; Alanine, aspartate and glutamate metabolism; Glycine, serine and threonine metabolism; Valine, leucine and isoleucine biosynthesis; Lysine biosynthesis; Glyoxylate and dicarboxylate metabolism; Propanoate metabolism; Butanoate metabolism; Nicotinate and nicotinamide metabolism
